Ubiquinone and other terpenoid-quinone biosynthesis in unclassified Clostridiales 5 (metagenomic species pangenome msp_1098)
Subsystem of Gut microbiome atlas model msp_1098, a genome-scale metabolic model of unclassified Clostridiales 5 (metagenomic species pangenome msp_1098). It holds 6 reactions.
The model file names no subsystems; reactions are grouped by the subsystem or pathway that their identifiers have in BiGG, VMH, KEGG or MetaCyc, so a group may be only a fragment of its pathway.

1. L-Tyrosine:2-oxoglutarate aminotransferase (rxn00527), EC 2.6.1.1, 2.6.1.1, 2.6.1.9, 2.6.1.5, 2.6.1.57, 2.6.1.9
   2-Oxoglutarate + L-Tyrosine ⇌ L-Glutamate + p-hydroxyphenylpyruvate  (cytosol)

2. Octaprenyl-hydroxybenzoate decarboxylase (rxn03393), EC 4.1.1.-
   H+ + 3-Octaprenyl-4-hydroxybenzoate → CO2 + 2-Octaprenylphenol  (cytosol)

3. rxn03397, EC 2.1.1.-
   S-Adenosyl-L-methionine + 2-Octaprenyl-6-methoxy-1,4-benzoquinone → S-Adenosyl-homocysteine + H+ + 2-Octaprenyl-3-methyl-6-methoxy-1,4-benzoquinone  (cytosol)

4. rxn04674, EC 2.1.1.-
   S-Adenosyl-L-methionine + Demethylphylloquinone → S-Adenosyl-homocysteine + H+ + Vitamin K1  (cytosol)

5. s-adenosylmethione:2-demethylmenaquinol methyltransferase (rxn06831), EC 2.1.1.-
   S-Adenosyl-L-methionine + H+ + 2dmmq7 → S-Adenosyl-homocysteine + mql7  (cytosol)

6. rxn11642, EC 4.1.1.-
   CO2 + 2-Polyprenylphenol ⇌ H+ + 4-Hydroxy-3-polyprenylbenzoate  (cytosol)